# Galactose metabolism - Candidatus Annandia pinicola
KEGG pathway apin00052
Organism: Candidatus Annandia pinicola (Prokaryotes > Bacteria > Enterobacteria > Annandia)
Projected from a reference pathway through KEGG orthologs, so not all of it need apply to this organism.
Only part of this genome's gene assignments is listed here.
Class: Metabolism > Carbohydrate metabolism

Reactions
D-Tagatose 6-phosphate <=> D-Tagatose 1,6-bisphosphate. D-Tagatose 6-phosphate + ATP <=> D-Tagatose 1,6-bisphosphate + ADP (R03236, EC 2.7.1.11). Catalysed by 6-phosphofructokinase 1: pfkA (GFK87_00193).
D-Tagatose 6-phosphate <=> D-Tagatose 1,6-bisphosphate. CTP + D-Tagatose 6-phosphate <=> CDP + D-Tagatose 1,6-bisphosphate (R03237, EC 2.7.1.11). Catalysed by 6-phosphofructokinase 1: pfkA.
D-Tagatose 6-phosphate <=> D-Tagatose 1,6-bisphosphate. UTP + D-Tagatose 6-phosphate <=> UDP + D-Tagatose 1,6-bisphosphate (R03238, EC 2.7.1.11). Catalysed by 6-phosphofructokinase 1: pfkA.
D-Tagatose 6-phosphate <=> D-Tagatose 1,6-bisphosphate. ITP + D-Tagatose 6-phosphate <=> IDP + D-Tagatose 1,6-bisphosphate (R03239, EC 2.7.1.11). Catalysed by 6-phosphofructokinase 1: pfkA.
alpha-D-Glucose <=> alpha-D-Glucose 6-phosphate. ATP + alpha-D-Glucose <=> ADP + alpha-D-Glucose 6-phosphate (R01786, EC 2.7.1.2). Catalysed by glucokinase: glk (GFK87_00062).
